Regulon: LOC104246850 targets
Species: Nicotiana sylvestris
Database: PlantRegMap

Genes with the motif in their promoter (1189):
LOC104209966, TRNAG-CCC, LOC104215378, LOC104238332, LOC104224658, LOC104223910, LOC104215722, LOC104239757, LOC104214215, LOC104211228, LOC104216393, LOC104211889, LOC104241072, LOC104218700, LOC104223984, LOC104228832, TRNAE-CUC, LOC104217412, LOC104242092, LOC104222913, LOC104228889, LOC104247565, LOC104229918, LOC104229883, LOC104239111,
LOC104227935, LOC104221706, LOC104243030, LOC104212563, LOC104240281, LOC104213884, LOC104215529, LOC104225401, LOC104227527, LOC104241776, LOC104245190, LOC104247858, LOC104226016, LOC104236926, LOC104221156, LOC104238473, LOC104222420, LOC104247663, LOC104246977, LOC104244331, LOC104228672, LOC104249131, LOC104243406, LOC104228984, LOC104214564,
LOC104247777, LOC104220934, LOC104238354, LOC104226685, LOC104220401, LOC104247014, LOC104214561, LOC104241806, LOC104214149, LOC104231254, LOC104226324, LOC104235530, LOC104246299, LOC104227052, LOC104236539, LOC104211222, LOC104248698, LOC104242918, LOC104231702, LOC104218169, LOC104234957, LOC104222681, LOC104238689, LOC104224482, LOC104217363,
LOC104225332, LOC104246652, LOC104219451, LOC104248058, LOC104222709, LOC104245972, LOC104214121, LOC104226850, LOC104210477, LOC104225877, LOC104230438, LOC104232952, LOC104227276, LOC104214203, LOC104226667, LOC104241981, LOC104216291, LOC104238129, LOC104213803, LOC104237355, LOC104214508, LOC104240704, LOC104221369, LOC104216189, LOC104228510,
LOC104242495, LOC104246223, LOC104225818, LOC104234723, LOC104220703, LOC104223113, LOC104247649, LOC104219296, LOC104238772, LOC104243302, LOC104241461, LOC104212311, LOC104215813, LOC104232953, LOC104244686, LOC104233136, LOC104233527, LOC104214090, LOC104221684, LOC104248030, LOC104238165, LOC104246464, LOC104247553, LOC104233295, LOC104219651,
LOC104245509, LOC104230414, LOC104225477, LOC104227846, LOC104242895, LOC104218987, LOC104232718, LOC104219673, LOC104227335, LOC104239407, LOC104217994, LOC104243507, LOC104233007, LOC104232445, LOC104220860, LOC104214454, LOC104216967, LOC104230919, LOC104227687, LOC104245701, LOC104241066, LOC104228687, LOC104232803, LOC104233578, LOC104211804,
LOC104248779, LOC104225451, LOC104224138, LOC104243915, LOC104244856, LOC104220907, LOC104229771, LOC104241962, LOC104211141, LOC104221406, LOC104217701, LOC104240796, LOC104237632, LOC104230790, LOC104223155, LOC104249014, LOC104245074, LOC104215376, LOC104218915, LOC104235485, LOC104222135, LOC104212838, LOC104236786, LOC104227889, LOC104245870,
LOC104215049, LOC104228373, LOC104229290, LOC104212379, LOC104230878, LOC104237370, LOC104236478, LOC104242421, LOC104216717, LOC104234088, LOC104238084, LOC104237109, LOC104249319, LOC104231427, LOC104247485, LOC104221532, LOC104220576, LOC104231090, LOC104235074, LOC104244564, LOC104239534, LOC104231984, LOC104234476, LOC104217525, LOC104216166,
LOC104239827, LOC104228705, LOC104248480, LOC104244760, LOC104240240, LOC104232251, LOC104226575, LOC104223983, LOC104225200, LOC104230969, LOC104231171, LOC104244654, LOC104245781, LOC104243047, LOC104210958, LOC104215482, LOC104231623, LOC104226125, LOC104239305, LOC104218412, LOC104243393, LOC104232457, LOC104217377, LOC104231372, LOC104243603,
LOC104210155, LOC104241240, LOC104242097, LOC104223695, LOC104212516, LOC104228774, LOC104213471, LOC104232390, LOC104211110, LOC104230766, LOC104236359, LOC104221914, LOC104234676, LOC104225353, LOC104242448, LOC104237549, LOC104236752, LOC104218321, LOC104221600, LOC104215679, LOC104220048, LOC104214835, LOC104225649, LOC104234911, LOC104219724,
LOC104222457, LOC104212421, LOC104224166, LOC104213246, LOC104214850, LOC104246668, LOC104228199, LOC104218264, LOC104218433, LOC104244347, LOC104224397, LOC104242654, LOC104233760, LOC104238067, LOC104245394, LOC104222677, LOC104249041, LOC104244187, LOC104222520, LOC104245344, LOC104231431, LOC104246827, LOC104240912, LOC104233185, LOC104222447,
LOC104237570, LOC104229569, LOC104245277, LOC104246763, LOC104232758, LOC104227971, LOC104211204, LOC104219484, LOC104219973, LOC104229960, LOC104226844, LOC104242177, LOC104218508, LOC104229911, LOC104234744, LOC104240777, LOC104226488, LOC104233682, LOC104236385, LOC104223440, LOC104243521, LOC104220547, LOC104246628, LOC104213799, LOC104219174,
LOC104210275, LOC104214464, LOC104242113, LOC104228953, LOC104230234, LOC104241147, LOC104214843, LOC104246417, LOC104222554, LOC104244990, LOC104244138, LOC104247540, LOC104231792, LOC104238192, LOC104213505, LOC104249242, LOC104249031, LOC104241012, LOC104225557, LOC104219066, LOC104211551, LOC104245901, LOC104236377, LOC104239747, LOC104223897,
LOC104226876, LOC104217753, LOC104238146, LOC104221624, LOC104233834, LOC104240183, LOC104244208, LOC104223082, LOC104216190, LOC104248869, LOC104238211, LOC104230442, LOC104233331, LOC104219370, LOC104215602, LOC104210913, LOC104236200, LOC104232008, LOC104212526, LOC104241101, LOC104216545, LOC104211575, LOC104248795, LOC104235630, LOC104241015,
LOC104245052, LOC104228096, LOC104231911, LOC104247027, LOC104212454, LOC104213470, LOC104222296, LOC104249232, LOC104243168, LOC104232389, LOC104219525, LOC104219750, LOC104213112, LOC104225118, LOC104221950, LOC104240472, LOC104248079, LOC104214424, LOC104217983, LOC104229638, LOC104232267, LOC104238870, LOC104219560, LOC104220648, LOC104235461,
LOC104214293, LOC104233113, LOC104216388, LOC104235906, LOC104242790, LOC104232352, LOC104228737, LOC104227694, LOC104225610, LOC104214812, LOC104223125, LOC104213619, TRNAT-UGU, LOC104215495, LOC104222586, LOC104214432, LOC104245408, LOC104249416, LOC104222021, LOC104240161, LOC104233053, LOC104232650, LOC104213898, LOC104226228, LOC104242989,
LOC104222991, LOC104228948, LOC104248385, LOC104220101, LOC104218236, LOC104246844, LOC104227274, LOC104237760, LOC104216050, LOC104245024, LOC104239452, LOC104221906, LOC104244762, LOC104227574, LOC104243381, LOC104235614, LOC104237421, LOC104229373, LOC104240801, LOC104227151, LOC104216402, LOC104249092, LOC104213731, LOC104246600, LOC104243976,
LOC104216276, TRNAV-AAC, LOC104229742, LOC104235891, LOC104247724, LOC104215308, LOC104220441, LOC104232522, LOC104232717, LOC104216314, LOC104218666, LOC104219544, LOC104226904, LOC104242560, LOC104234752, LOC104235669, LOC104210204, LOC104225253, LOC104239819, LOC104218404, LOC104235114, LOC104243209, LOC104244150, LOC104233772, LOC104210580,
LOC104217447, LOC104225497, LOC104213380, LOC104216597, LOC104216068, LOC104217264, LOC104230410, LOC104215599, LOC104230570, LOC104237971, LOC104225191, LOC104233941, LOC104216759, LOC104240788, LOC104232941, LOC104233685, LOC104213048, LOC104223134, LOC104211257, LOC104223856, LOC104215348, LOC104224760, LOC104211953, LOC104228968, LOC104229503,
LOC104221405, LOC104212034, LOC104240404, LOC104214184, LOC104216864, LOC104244542, LOC104217547, LOC104231024, LOC104227481, LOC104235958, LOC104240758, LOC104232922, LOC104236255, LOC104244156, LOC104231526, LOC104248554, LOC104224113, LOC104225825, LOC104227676, LOC104210797, LOC104230964, LOC104248139, LOC104236631, LOC104217007, LOC104237315,
LOC104223890, LOC104221746, LOC104238509, LOC104225956, LOC104223190, LOC104245855, LOC104220615, LOC104220017, LOC104247415, LOC104249956, LOC104222309, LOC104218974, LOC104218144, LOC104250010, LOC104245032, LOC104226226, LOC104249270, LOC104228875, LOC104242715, LOC104223418, LOC104238117, LOC104215790, LOC104227897, LOC104218252, LOC104236013,
LOC104215934, LOC104231057, LOC104246506, LOC104220257, LOC104235924, LOC104242144, LOC104249418, LOC104214858, LOC104238460, LOC104239679, LOC104225292, psaA, LOC104238789, LOC104242506, LOC104241256, LOC104232897, LOC104239406, LOC104229409, LOC104219431, LOC104242407, LOC104216087, LOC104229774, LOC104218112, LOC104222474, LOC104247912,
LOC104228734, LOC104244109, LOC104231600, LOC104218498, LOC104224315, LOC104244255, LOC104228026, LOC104249515, LOC104220289, LOC104210844, LOC104218292, LOC104221526, LOC104241474, LOC104214407, LOC104215262, LOC104245476, LOC104218806, LOC104241220, LOC104244733, LOC104211300, LOC104234636, LOC104224040, NisyCp086, LOC104216678, LOC104213071,
LOC104220495, LOC104213877, LOC104219896, LOC104235895, LOC104233322, LOC104246809, LOC104237267, LOC104243307, LOC104247330, LOC104229741, LOC104213313, LOC104243565, LOC104218301, LOC104233477, LOC104232568, LOC104228754, LOC104227729, LOC104218524, LOC104217664, LOC104234556, LOC104224145, LOC104239165, LOC104222809, LOC104228487, LOC104248284,
LOC104217963, LOC104210404, LOC104239614, LOC104247732, LOC104248738, LOC104211459, LOC104215552, LOC104243184, LOC104212255, LOC104222470, LOC104237790, LOC104224729, LOC104223787, LOC104214118, LOC104221129, LOC104228174, LOC104245402, LOC104240809, LOC104218108, LOC104217924, LOC104231803, LOC104218230, LOC104223598, LOC104219278, LOC104216303,
LOC104214729, LOC104231378, LOC104229454, LOC104237841, LOC104214971, LOC104215690, LOC104247927, LOC104218720, LOC104242698, LOC104226954, LOC104248760, LOC104225097, LOC104231690, LOC104241960, LOC104232252, LOC104210285, LOC104245098, LOC104222095, LOC104216117, LOC104223584, LOC104214869, LOC104220409, LOC104217303, LOC104225856, LOC104237221,
LOC104219775, LOC104225141, LOC104249019, LOC104218702, LOC104243053, LOC104239624, LOC104247387, LOC104242789, LOC104212574, LOC104239281, LOC104223668, LOC104213963, LOC104230897, LOC104226177, LOC104241275, LOC104218110, LOC104242022, LOC104249025, LOC104238851, LOC104237801, LOC104225394, LOC104244222, LOC104211045, LOC104220369, LOC104234719,
LOC104210793, LOC104215717, LOC104220222, LOC104234514, LOC104215510, LOC104223480, LOC104234759, LOC104236175, LOC104226382, LOC104247079, LOC104228235, LOC104236782, LOC104244441, LOC104224242, LOC104227807, LOC104218714, LOC104221827, LOC104220548, LOC104243090, LOC104211665, LOC104238454, LOC104241425, LOC104239226, LOC104249646, LOC104247993,
LOC104218299, LOC104242570, LOC104219173, LOC104238419, LOC104221079, LOC104234196, LOC104245515, LOC104233985, LOC104217466, LOC104247232, LOC104249619, LOC104214961, LOC104234773, LOC104214969, LOC104237118, LOC104234090, LOC104239732, LOC104245459, LOC104210372, LOC104221328, LOC104221066, LOC104239353, LOC104212443, LOC104221284, LOC104213095,
LOC104243969, LOC104222542, LOC104228154, LOC104246755, LOC104211913, LOC104226504, LOC104249296, LOC104214735, LOC104244940, LOC104226687, LOC104232002, LOC104211054, LOC104230930, LOC104213507, LOC104234106, LOC104221704, LOC104210340, LOC104231550, LOC104248733, LOC104222292, LOC104244408, LOC104218237, LOC104227698, LOC104214544, LOC104246070,
LOC104213615, LOC104227529, LOC104248317, LOC104249438, LOC104241640, LOC104228169, LOC104215755, LOC104235232, LOC104224840, LOC104224489, LOC104218673, LOC104225940, LOC104225127, LOC104211740, LOC104239196, LOC104219577, LOC104217034, LOC104242277, LOC104236714, LOC104250084, LOC104211270, LOC104229814, LOC104231233, LOC104212567, LOC104231234,
LOC104230611, LOC104222859, LOC104225056, NisyCp107, LOC104217065, LOC104215164, LOC104250052, LOC104241056, LOC104230448, LOC104211191, LOC104236906, LOC104231393, LOC104212572, LOC104237944, LOC104218780, LOC104227215, LOC104248504, LOC104246128, LOC104242040, LOC104246536, LOC104248302, LOC104229523, LOC104235811, LOC104246340, LOC104250124,
LOC104215707, LOC104221772, LOC104214011, LOC104237656, LOC104239683, LOC104249130, LOC104245700, LOC104246041, LOC104223441, LOC104240104, LOC104246728, LOC104233936, LOC104232330, LOC104230483, LOC104246966, LOC104249283, LOC104211301, LOC104227648, LOC104248106, LOC104233843, LOC104221776, LOC104236452, LOC104248662, LOC104241041, LOC104239790,
LOC104245090, LOC104217187, LOC104236645, LOC104239164, LOC104248774, LOC104222822, LOC104226522, LOC104237327, LOC104227759, LOC104219747, LOC104215337, LOC104221659, LOC104232912, LOC104227332, LOC104222357, LOC104248313, LOC104249704, LOC104210925, LOC104231672, LOC104212982, LOC104242331, LOC104225702, LOC104213310, LOC104222699, LOC104229797,
LOC104224309, LOC104222580, LOC104221971, LOC104245746, LOC104216359, LOC104227229, LOC104229986, LOC104212553, LOC104215437, LOC104240432, LOC104247347, LOC104223253, LOC104246651, LOC104230141, LOC104210953, LOC104215315, LOC104238861, LOC104223330, LOC104242795, LOC104245570, LOC104241566, LOC104230441, LOC104214706, LOC104224566, LOC104223551,
LOC104234247, LOC104249697, LOC104212468, LOC104233297, LOC104216381, LOC104243189, LOC104238822, LOC104219169, LOC104232570, LOC104212364, LOC104217131, LOC104216710, LOC104210951, LOC104227716, LOC104210982, LOC104238376, LOC104217050, LOC104226376, LOC104241869, LOC104238360, LOC104235741, LOC104225958, LOC104233894, LOC104228156, LOC104234057,
TRNAS-GCU, LOC104230028, LOC104210231, LOC104222759, LOC104224647, LOC104223970, LOC104214769, LOC104213670, LOC104210186, LOC104241050, LOC104228221, LOC104237823, LOC104211359, LOC104250171, LOC104232844, LOC104226058, LOC104246913, TRNAK-UUU, LOC104243240, LOC104219753, LOC104218087, LOC104229877, LOC104244482, LOC104248782, LOC104234194,
LOC104244118, LOC104224794, LOC104222741, LOC104214255, LOC104249995, LOC104244692, LOC104239521, LOC104248380, LOC104238954, LOC104210393, LOC104232118, LOC104242988, LOC104236570, LOC104210495, LOC104226831, LOC104223221, LOC104241475, LOC104225966, LOC104236821, LOC104241042, LOC104247930, LOC104240081, LOC104217629, LOC104246064, LOC104210858,
LOC104222687, LOC104249968, LOC104217357, LOC104222050, LOC104243996, LOC104244016, LOC104218165, LOC104249888, LOC104247367, LOC104247132, LOC104231608, LOC104249913, LOC104210022, LOC104216596, LOC104245027, LOC104222772, LOC104225854, LOC104217814, LOC104225424, LOC104229728, LOC104224177, LOC104240836, LOC104249084, TRNAY-GUA, LOC104220435,
LOC104243358, LOC104220780, LOC104235914, LOC104229508, LOC104229620, LOC104221613, LOC104224301, LOC104249844, LOC104242211, LOC104247284, LOC104211751, LOC104239914, LOC104243747, LOC104223800, LOC104216505, LOC104215217, LOC104212491, LOC104223902, LOC104224546, LOC104241134, LOC104241784, LOC104226985, LOC104212743, LOC104217888, LOC104219119,
LOC104231235, LOC104238347, LOC104228491, LOC104245712, LOC104217089, LOC104235788, LOC104238659, LOC104219693, LOC104224170, LOC104218016, LOC104242242, LOC104225995, LOC104215075, LOC104221692, LOC104227795, LOC104218519, LOC104227193, LOC104225684, LOC104232557, LOC104230641, LOC104246174, LOC104243312, LOC104235307, LOC104246869, LOC104212823,
LOC104246369, LOC104246336, LOC104237124, rrn4.5, LOC104216548, LOC104220033, LOC104237635, LOC104237099, LOC104221790, LOC104245087, TRNAT-AGU, LOC104221583, LOC104211881, LOC104228642, LOC104225687, LOC104210111, LOC104220698, LOC104219339, LOC104230933, LOC104227095, LOC104220032, LOC104245212, LOC104221346, LOC104249962, LOC104226552,
LOC104231631, LOC104236368, LOC104236545, LOC104235813, LOC104226158, LOC104237231, LOC104248566, LOC104215044, LOC104242396, LOC104243657, LOC104225496, LOC104215071, LOC104237752, LOC104249492, LOC104244602, LOC104246211, LOC104219254, LOC104229664, LOC104243208, LOC104221022, LOC104211895, LOC104232701, LOC104231201, LOC104248919, LOC104213171,
LOC104229495, LOC104229789, LOC104232574, LOC104220167, LOC104231660, LOC104248653, LOC104231009, LOC104228284, LOC104239803, LOC104212180, LOC104218403, LOC104214934, LOC104235401, LOC104240274, LOC104216912, LOC104215890, LOC104217278, LOC104238926, LOC104217228, LOC104226493, LOC104234101, LOC104235976, LOC104246714, LOC104220792, LOC104237067,
LOC104236405, LOC104223200, LOC104249023, LOC104241188, LOC104230765, LOC104237827, LOC104214650, LOC104219820, LOC104223122, LOC104210603, LOC104248704, LOC104242583, LOC104230184, LOC104221408, LOC104231646, LOC104225378, LOC104231274, LOC104245780, LOC104237631, LOC104211984, LOC104231745, LOC104216635, LOC104230751, LOC104216708, LOC104244553,
LOC104211471, LOC104246351, LOC104216175, LOC104233435, LOC104236469, LOC104214965, LOC104231118, LOC104240595, LOC104233227, LOC104243601, LOC104222679, LOC104242896, LOC104220910, LOC104246927, LOC104248784, LOC104248576, LOC104222208, LOC104214838, LOC104225352, LOC104235565, LOC104224030, LOC104247312, LOC104227393, LOC104245880, LOC104215976,
LOC104235573, LOC104213824, LOC104234263, LOC104236598, LOC104245890, LOC104247624, LOC104217453, LOC104249129, LOC104244863, LOC104229163, LOC104220744, LOC104230508, LOC104233218, LOC104228420, LOC104239418, LOC104212032, LOC104214155, TRNAG-UCC, LOC104216176, LOC104221945, LOC104216235, LOC104225081, LOC104231084, LOC104233401, LOC104224306,
LOC104243079, LOC104214563, LOC104237408, LOC104238758, LOC104222622, LOC104228030, LOC104225737, LOC104237415, LOC104249634, LOC104243145, LOC104231388, TRNAI-AAU, LOC104240556, LOC104217288
